EMBL GEMs Sulfitobacter donghicola DSW 25 KCTC 12864 JCM 14565: Amino acids and related molecules
Organism: Sulfitobacter donghicola DSW 25 KCTC 12864 JCM 14565
10 reactions and 7 genes.
The model file names no subsystems; reactions are grouped by the subsystem or pathway that their identifiers have in BiGG, VMH, KEGG or MetaCyc, so a group may be only a fragment of its pathway.

1. Arginase (ARGN_1), EC 3.5.3.1
   L-Arginine + H2O -> Urea + L Ornithine  (cytosol)
   Genes: WP_025057691.1

2. Ornithine carbamoyltransferase (OCBT_1), EC 2.1.3.3
   Carbamoyl phosphate + L Ornithine <-> L-Citrulline + H+ + Phosphate  (cytosol)
   Genes: WP_025058269.1

3. Dihydroxy acid dehydratase  2 3 dihydroxy 3 methylpentanoate (DHAD3)
   (R)-2,3-Dihydroxy-3-methylpentanoate -> H2O + R 2 Oxo 3 methylpentanoate  (cytosol)
   Genes: WP_025058653.1

4. Isoleucine dehydrogenase (ILEDHr), EC 1.4.1.20, 1.4.1.9
   H2O + L-Isoleucine + NAD+ <-> H+ + NADH + Ammonium + R 2 Oxo 3 methylpentanoate  (cytosol)

5. Histidinol phosphate transaminase (HSTPTr), EC 2.6.1.9
   L-Glutamate + 3-(Imidazol-4-yl)-2-oxopropyl phosphate -> 2-Oxoglutarate + H+ + L-Histidinol phosphate  (cytosol)
   Genes: WP_025059683.1

6. Phosphoribosyl AMP cyclohydrolase (PRAMPC_1), EC 3.5.4.19
   H+ + H2O + 1-(5-Phosphoribosyl)-AMP -> 1-(5-Phosphoribosyl)-5-[(5-phosphoribosylamino)methylideneamino]imidazole-4-carboxamide  (cytosol)
   Genes: WP_025060170.1

7. L methionine R oxide reductase  trdrd (METSR_R1)
   Reduced thioredoxin + L methionine R oxide -> H2O + L-Methionine + Oxidized thioredoxin  (cytosol)
   Genes: WP_025059110.1

8. L methionine R oxide  H2O2 (METSR_R2)
   Hydrogen peroxide + L-Methionine -> H2O + L methionine R oxide  (cytosol)
   Genes: WP_025059110.1

9. L methionine S oxide reductase  H2O2 (METSR_S2)
   Hydrogen peroxide + L-Methionine -> H2O + L Methionine S oxide  (cytosol)
   Genes: WP_025059040.1

10. L methionine S oxide reductase  trdrd (METSR_S1), EC 1.8.4.13, 1.8.4.14
   Reduced thioredoxin + L Methionine S oxide -> H2O + L-Methionine + Oxidized thioredoxin  (cytosol)
   Genes: WP_025059040.1

Genes: WP_025057691.1, WP_025058653.1, WP_025059683.1, WP_025059110.1, WP_025059040.1, WP_025058269.1, WP_025060170.1